# Chagas disease - Bubalus bubalis (water buffalo)
KEGG pathway bbub05142
Organism: Bubalus bubalis (water buffalo) (Eukaryotes > Animals > Mammals > Artiodactyla)
Derived from the reference map by orthology, which does not show that the pathway is active here.
Class: Human Diseases > Infectious disease: parasitic

Interactions and regulation (reference wiring, genes placed by orthology):
- Key: -> activation, -| inhibition, => induced expression, =| repressed expression, --- binding, -+- dissociation, ..> indirect effect, -/- lost interaction, ... state change.
- TLR4 -> TICAM1 (indirect effect)
- TICAM1 => 102402056 [IFNB] group (102402056 [IFNB], 102402367 [IFNB], 102402697 [IFNB], 102408434 [IFNB], 112583883 [IFNB], 112583884 [IFNB], 112583885 [IFNB], 112583886 [IFNB], 123332785 [IFNB], 123465588 [IFNB], 123465589 [IFNB]); CCL5; 102408963 [CCL2] (indirect effect)
- IFNG -> IFNGR1/IFNGR2
- IFNGR1/IFNGR2 -> NOS2 (indirect effect)
- TNF -> TNFRSF1A
- TNFRSF1A -> NOS2 (indirect effect)
- the complex of TLR6 + TLR2 -> MYD88
- MYD88 -> IRAK1/IRAK4
- MYD88 -> NOS2 (indirect effect)
- IRAK1/IRAK4 -> TRAF6
- TRAF6 -> MAP2K4; IKBKG/CHUK/IKBKB (indirect effect)
- TRAF6 -> MAPK1/MAPK3; MAPK14/MAPK13/MAPK12 (phosphorylation, indirect effect)
- MAP2K4 -> MAPK8/MAPK10/MAPK9 (phosphorylation)
- MAPK8/MAPK10/MAPK9 -> FOS/JUN (phosphorylation)
- FOS/JUN => 102402056 [IFNB] group; CCL5; 102408963 [CCL2]; TNF; IL12A/IL12B; IL6; CXCL8; CCL3 group (CCL3, 102413537 [CCL3], 102415400 [CCL3], 102415727 [CCL3], 112577611 [CCL3])
- MAPK14/MAPK13/MAPK12 -> FOS/JUN
- MAPK14/MAPK13/MAPK12 -> PPP2R1A group (PPP2R1A, PPP2R1B, PPP2R2A, PPP2R2C, PPP2R2B, PPP2CB, PPP2CA, 102412546 [PPP2R1], 102412869 [PPP2R1], 102400472 [PPP2R2]) (indirect effect)
- PPP2R1A group -| IRAK1/IRAK4 (dephosphorylation)
- MAPK1/MAPK3 -> FOS/JUN
- IKBKG/CHUK/IKBKB phosphorylates NFKBIA
- NFKBIA -+- NFKB1/RELA
- NFKB1/RELA -> PPP2R1A group
- NFKB1/RELA => IL1B
- TLR9 -> MYD88
- CALR/102398705 [CALR]/102399346 [CALR] -| C1QA/C1QB/C1QC
- IL10 -| NOS2 (indirect effect)
- TGFB1/TGFB2/TGFB3 -| NOS2 (indirect effect)
- 102392455 [ACE]/102395458 [ACE] -| KNG1
- KNG1 -> BDKRB2
- BDKRB2 -> GNA11 group (GNA11, GNA14, GNA15, 102409250 [GNAQ])
- GNA11 group -> PLCB2 group (PLCB2, PLCB1, PLCB4, PLCB3) (indirect effect)
- GNAI1 group (GNAI1, GNAI3, GNAI2, GNAO1) -> PLCB2 group (indirect effect)
- GNAS/GNAL/112577614 [GNAS] -> ADCY1 (indirect effect)
- PIK3R2 group (PIK3R2, PIK3R1, PIK3CA, PIK3CB, PIK3CD, 102395384 [PIK3R1_2_3]) -> AKT3/AKT1/AKT2 via Phosphatidylinositol-3,4,5-trisphosphate
- FASLG -> FAS
- FAS -> FADD
- FADD -> CASP8
- FADD --- CFLAR
- CFLAR -| CASP8
- TNFRSF1A -> FADD (indirect effect)
- the complex of TGFBR1 + TGFBR2 -> SMAD2 (phosphorylation)
- SMAD2 => SERPINE1
- FAS -> CASP8 (indirect effect)
- CASP8 -> NFKBIA (indirect effect)
- NFKB1/RELA => IL2
- the complex of 102388997 [TRAV] + CD3D group (CD3D, CD3E, CD3G, CD247) -> CASP8 (indirect effect)

Genes:
- PIK3CA (102400519): phosphatidylinositol 4,5-bisphosphate 3-kinase catalytic subunit alpha isoform [K00922; EC 2.7.1.153]
- PIK3CB (102404165): phosphatidylinositol 4,5-bisphosphate 3-kinase catalytic subunit beta isoform isoform X1 [K00922; EC 2.7.1.153]
- PIK3CD (102404610): phosphatidylinositol 4,5-bisphosphate 3-kinase catalytic subunit delta isoform isoform X1 [K00922; EC 2.7.1.153]
- 102392455: angiotensin-converting enzyme isoform X1 [K01283; EC 3.4.15.1]
- 102395458: angiotensin-converting enzyme-like protein Ace3 [K01283; EC 3.4.15.1]
- FADD (102397985): FAS-associated death domain protein [K02373]
- NFKB1 (102403930): nuclear factor NF-kappa-B p105 subunit isoform X2 [K02580]
- 102395384: phosphoinositide-3-kinase regulatory subunit alpha/beta/delta [K02649]
- PIK3R2 (102404517): phosphatidylinositol 3-kinase regulatory subunit beta isoform X1 [K02649]
- PIK3R1 (102415109): phosphatidylinositol 3-kinase regulatory subunit alpha isoform X1 [K02649]
- TNF (102392112): tumor necrosis factor isoform X1 [K03156]
- TNFRSF1A (102398200): tumor necrosis factor receptor superfamily member 1A [K03158]
- TRAF6 (102399580): TNF receptor-associated factor 6 [K03175; EC 2.3.2.27]
- PPP2R1A (102396397): serine/threonine-protein phosphatase 2A 65 kDa regulatory subunit A alpha isoform [K03456]
- PPP2R1B (102409320): serine/threonine-protein phosphatase 2A 65 kDa regulatory subunit A beta isoform isoform X2 [K03456]
- 102412546: serine\/threonine-protein phosphatase 2A 65 kDa regulatory subunit A alpha isoform [K03456]
- 102412869: serine\/threonine-protein phosphatase 2A 65 kDa regulatory subunit A alpha isoform [K03456]
- KNG1 (102408091): kininogen-1 isoform X3 [K03898]
- BDKRB2 (102393702): B2 bradykinin receptor [K03916]
- SERPINE1 (102391372): plasminogen activator inhibitor 1 [K03982]
- C1QA (102404539): complement C1q subcomponent subunit A [K03986]
- C1QB (102405769): complement C1q subcomponent subunit B [K03987]
- C1QC (102404864): complement C1q subcomponent subunit C isoform X1 [K03988]
- C3 (102407588): complement C3 [K03990]
- PPP2R2A (102390645): serine/threonine-protein phosphatase 2A 55 kDa regulatory subunit B alpha isoform isoform X2 [K04354]
- PPP2R2C (102392164): protein phosphatase 2, regulatory subunit B, gamma isoform X1 [K04354]
- PPP2R2B (102393986): serine/threonine-protein phosphatase 2A 55 kDa regulatory subunit B beta isoform isoform X6 [K04354]
- 102400472: LOW QUALITY PROTEIN: serine\/threonine-protein phosphatase 2A 55 kDa regulatory subunit B beta isoform-like [K04354]
- MAPK1 (102396206): mitogen-activated protein kinase 1 isoform X1 [K04371; EC 2.7.11.24]
- MAPK3 (102403296): mitogen-activated protein kinase 3 [K04371; EC 2.7.11.24]
- FOS (102393791): proto-oncogene C-Fos [K04379]
- PPP2CB (102398465): serine/threonine-protein phosphatase 2A catalytic subunit beta isoform [K04382; EC 3.1.3.16]
- PPP2CA (102407460): serine/threonine-protein phosphatase 2A catalytic subunit alpha isoform [K04382; EC 3.1.3.16]
- TGFBR2 (102415303): TGF-beta receptor type-2 isoform X1 [K04388; EC 2.7.11.30]
- FASLG (102404535): tumor necrosis factor ligand superfamily member 6 isoform X1 [K04389]
- FAS (102408756): tumor necrosis factor receptor superfamily member 6 [K04390]
- CASP8 (102412929): caspase-8 [K04398; EC 3.4.22.61]
- MAP2K4 (102395178): dual specificity mitogen-activated protein kinase kinase 4 isoform X4 [K04430; EC 2.7.12.2]
- MAPK8 (102393434): mitogen-activated protein kinase 8 isoform X2 [K04440; EC 2.7.11.24]
- MAPK10 (102396572): mitogen-activated protein kinase 10 isoform X2 [K04440; EC 2.7.11.24]
- MAPK9 (102403452): mitogen-activated protein kinase 9 isoform X5 [K04440; EC 2.7.11.24]
- MAPK14 (102397149): mitogen-activated protein kinase 14 isoform X4 [K04441; EC 2.7.11.24]
- MAPK13 (102397694): mitogen-activated protein kinase 13 isoform X1 [K04441; EC 2.7.11.24]
- MAPK12 (102409665): mitogen-activated protein kinase 12 isoform X3 [K04441; EC 2.7.11.24]
- JUN (102405224): transcription factor AP-1 [K04448]
- AKT3 (102391021): RAC-gamma serine/threonine-protein kinase isoform X4 [K04456; EC 2.7.11.1]
- AKT1 (102397969): RAC-alpha serine/threonine-protein kinase isoform X1 [K04456; EC 2.7.11.1]
- AKT2 (102398761): RAC-beta serine/threonine-protein kinase [K04456; EC 2.7.11.1]
- CHUK (102399613): inhibitor of nuclear factor kappa-B kinase subunit alpha isoform X3 [K04467; EC 2.7.11.10]
- SMAD2 (102406564): mothers against decapentaplegic homolog 2 isoform X1 [K04500]
- IL1B (102396262): interleukin-1 beta isoform X1 [K04519]
- GNAO1 (102394976): guanine nucleotide-binding protein G(o) subunit alpha isoform X2 [K04534]
- GNAI1 (102401306): guanine nucleotide-binding protein G(I) subunit alpha-1 [K04630]
- GNAI3 (102409247): guanine nucleotide-binding protein G(I) subunit alpha-3 [K04630]
- GNAI2 (102413668): guanine nucleotide-binding protein G(I) subunit alpha-2 [K04630]
- GNAS (102408597): guanine nucleotide-binding protein G(s) subunit alpha isoforms XLas isoform X1 [K04632]
- 112577614: neuroendocrine secretory protein 55 [K04632]
- GNAL (102394701): guanine nucleotide-binding protein G(olf) subunit alpha isoform X1 [K04633]
- 102409250: guanine nucleotide-binding protein G(q) subunit alpha [K04634]
- GNA11 (102391819): guanine nucleotide-binding protein subunit alpha-11 [K04635]
- GNA14 (102408727): guanine nucleotide-binding protein subunit alpha-14 [K04636]
- GNA15 (102392145): guanine nucleotide-binding protein subunit alpha-15 [K04637]
- TGFBR1 (102396812): TGF-beta receptor type-1 precursor [K04674; EC 2.7.11.30]
- IFNG (102416494): interferon gamma precursor [K04687]
- CFLAR (102412372): CASP8 and FADD-like apoptosis regulator isoform X1 [K04724]
- MYD88 (123465262): myeloid differentiation primary response protein MyD88 isoform X1 [K04729]
- IRAK1 (102396505): interleukin-1 receptor-associated kinase 1 isoform X1 [K04730; EC 2.7.11.1]
- IRAK4 (102402933): interleukin-1 receptor-associated kinase 4 isoform X1 [K04733; EC 2.7.11.1]
- NFKBIA (102412626): NF-kappa-B inhibitor alpha [K04734]
- RELA (102397938): transcription factor P65 [K04735]
- IFNGR1 (102410135): interferon gamma receptor 1 [K05132]
- IFNGR2 (102393764): interferon gamma receptor 2 [K05133]
- IL6 (102415101): interleukin-6 isoform X1 [K05405]
- IL12A (102406980): interleukin-12 subunit alpha precursor [K05406]
- 102413537: C-C motif chemokine 3 [K05408]
- CCL3 (102415065): C-C motif chemokine 3 precursor [K05408]
- 102415400: C-C motif chemokine 3 [K05408]
- 102415727: C-C motif chemokine 3 [K05408]
- 112577611: C-C motif chemokine 3 [K05408]
- 102402056: interferon beta [K05415]
- 102402367: interferon beta [K05415]
- 102402697: interferon beta [K05415]
- 102408434: interferon beta [K05415]
- 112583883: interferon beta [K05415]
- 112583884: interferon beta [K05415]
- 112583885: interferon beta [K05415]
- 112583886: interferon beta [K05415]
- 123332785: interferon beta [K05415]
- 123465588: interferon beta [K05415]
- 123465589: interferon beta [K05415]
- IL12B (102409559): interleukin-12 subunit beta isoform X1 [K05425]
- IL2 (102395421): interleukin-2 precursor [K05429]
- IL10 (102400790): interleukin-10 precursor [K05443]
- TICAM1 (102402850): TIR domain-containing adapter molecule 1 [K05842]
- PLCB2 (102389945): 1-phosphatidylinositol 4,5-bisphosphate phosphodiesterase beta-2 isoform X1 [K05858; EC 3.1.4.11]
- PLCB1 (102405830): 1-phosphatidylinositol 4,5-bisphosphate phosphodiesterase beta-1 isoform X2 [K05858; EC 3.1.4.11]
- PLCB4 (102412320): 1-phosphatidylinositol 4,5-bisphosphate phosphodiesterase beta-4 isoform X3 [K05858; EC 3.1.4.11]
- PLCB3 (102413748): 1-phosphatidylinositol 4,5-bisphosphate phosphodiesterase beta-3 isoform X1 [K05858; EC 3.1.4.11]
- CD3D (102390133): T-cell surface glycoprotein CD3 delta chain [K06450]
- CD3E (102390460): T-cell surface glycoprotein CD3 epsilon chain [K06451]
- CD3G (102388922): T-cell surface glycoprotein CD3 gamma chain [K06452]
- CD247 (102411485): T-cell surface glycoprotein CD3 zeta chain precursor [K06453]
- IKBKB (102398886): inhibitor of nuclear factor kappa-B kinase subunit beta isoform X1 [K07209; EC 2.7.11.10]
- IKBKG (102394706): NF-kappa-B essential modulator isoform X6 [K07210]
- ADCY1 (102415323): adenylate cyclase type 1 [K08041; EC 4.6.1.1]
- 102398705: calreticulin [K08057]
- 102399346: calreticulin [K08057]
- CALR (102413610): calreticulin [K08057]
- CXCL8 (102412933): interleukin-8 precursor [K10030]
- TLR2 (102397791): toll-like receptor 2 isoform X1 [K10159]
- TLR4 (102407022): toll-like receptor 4 precursor [K10160]
- TLR9 (102414149): toll-like receptor 9 isoform X2 [K10161]
- TLR6 (102397128): toll-like receptor 6 [K10169]
- 102388997: T cell receptor alpha chain V region [K10784]
- CCL5 (102392310): C-C motif chemokine 5 isoform X1 [K12499]
- NOS2 (102401026): nitric oxide synthase, inducible isoform X1 [K13241; EC 1.14.13.39]
- TGFB1 (102413660): transforming growth factor beta-1 proprotein isoform X2 [K13375]
- TGFB2 (102390629): transforming growth factor beta-2 proprotein isoform X3 [K13376]
- TGFB3 (102389416): transforming growth factor beta-3 proprotein [K13377]
- 102408963: C-C motif chemokine 2 [K14624]
